MapMan bin: Vesicle trafficking > post-Golgi trafficking > vesicle tethering > RAB-GTPase guanyl-nucleotide exchange > RAB-H1 GTPase nucleotide exchange factor (LOT)
Species: Solanum lycopersicum
Database: MapMan bin assignment (PLAZA 5.0)
Identifier: 22.3.4.3.1
Parent bin: Vesicle trafficking > post-Golgi trafficking > vesicle tethering > RAB-GTPase guanyl-nucleotide exchange

Genes assigned to this bin (1):
- Solyc11g019960.2
